Pentose and glucuronate interconversions in Xanthomonas phaseoli pv. manihotis str. CIO151
Subsystem of Xam_rpfCGH_CSM_DEGs_workspace (davidoctaviobotero/Xpm_metabolic_model), a genome-scale metabolic model of Xanthomonas phaseoli pv. manihotis str. CIO151. It holds 3 reactions and 2 genes.
The model file names no subsystems; reactions are grouped by the subsystem or pathway that their identifiers have in BiGG, VMH, KEGG or MetaCyc, so a group may be only a fragment of its pathway.

- D-Fructuronate ⇌ D-Glucuronate in the cytosol. D-Glucuronate ketol-isomerase (EC 5.3.1.12), encoded by 1185660.4.peg.4092.
- L-Arabinose ⇌ L-Ribulose in the cytosol. L-Arabinose ketol-isomerase (EC 5.3.1.4), encoded by 1185660.4.peg.3417.
- D-Tagaturonate ⇌ D-Galacturonate in the cytosol. D-Galacturonate ketol-isomerase (EC 5.3.1.12), encoded by 1185660.4.peg.4092.